L-isoleucine biosynthesis in Aliiruegeria lutimaris

Class: Amino-acid biosynthesis. Proteins placed by automatic annotation (unreviewed entries).

Sub-pathway: 2-oxobutanoate from L-threonine
Step 1 of 1: threonine ammonia-lyase (EC 4.3.1.19). Genes: ilvA (SAMN04488026_100764, A0A1G8NHB1)
  L-threonine = 2-oxobutanoate + NH4(+) [RHEA:22108]

Sub-pathway: 2-oxobutanoate from pyruvate
Step 1 of 3: (R)-citramalate synthase (EC 2.3.3.21). Genes: SAMN04488026_100442 (A0A1G8LHQ4)
  pyruvate + acetyl-CoA + H2O = (3R)-citramalate + CoA + H(+) [RHEA:19045]

Sub-pathway: L-isoleucine from 2-oxobutanoate
Step 1 of 4: acetolactate synthase (EC 2.2.1.6). Genes: SAMN04488026_100113 (A0A1G8IEE5), SAMN04488026_1003131 (A0A1G8KZ15)
  2 pyruvate + H(+) = (2S)-2-acetolactate + CO2 [RHEA:25249]
Step 2 of 4: ketol-acid reductoisomerase (NADP(+)) (EC 1.1.1.86); ketol-acid reductoisomerase [NAD(P)(+)] (EC 1.1.1.383). Genes: ilvC (SAMN04488026_100677, A0A1G8MYK3)
  (2R)-2,3-dihydroxy-3-methylbutanoate + NADP(+) = (2S)-2-acetolactate + NADPH + H(+) [RHEA:22068]
  (2R,3R)-2,3-dihydroxy-3-methylpentanoate + NADP(+) = (S)-2-ethyl-2-hydroxy-3-oxobutanoate + NADPH + H(+) [RHEA:13493]
Step 3 of 4: dihydroxy-acid dehydratase (EC 4.2.1.9). Genes: ilvD (SAMN04488026_100864, A0A1G8P498), ilvD (SAMN04488026_102934, A0A1G8YJB1)
  (2R,3R)-2,3-dihydroxy-3-methylpentanoate = (S)-3-methyl-2-oxopentanoate + H2O [RHEA:27694]
  (2R)-2,3-dihydroxy-3-methylbutanoate = 3-methyl-2-oxobutanoate + H2O [RHEA:24809]
Step 4 of 4: branched-chain-amino-acid transaminase (EC 2.6.1.42). Genes: ilvE (SAMN04488026_101283, A0A1G8R9G6)
  L-isoleucine + 2-oxoglutarate = (S)-3-methyl-2-oxopentanoate + L-glutamate [RHEA:24801]
  L-valine + 2-oxoglutarate = 3-methyl-2-oxobutanoate + L-glutamate [RHEA:24813]
  L-leucine + 2-oxoglutarate = 4-methyl-2-oxopentanoate + L-glutamate [RHEA:18321]
